MapMan bin: RNA processing > organelle machinery > pre-mRNA splicing > plastidial RNA splicing > group-II intron splicing > CRS2-CAF splicing factor complexes > component CRS2
Species: Calamus simplicifolius
Database: MapMan bin assignment (PLAZA 5.0)
Identifier: 16.11.4.1.1.9.1
Parent bin: RNA processing > organelle machinery > pre-mRNA splicing > plastidial RNA splicing > group-II intron splicing > CRS2-CAF splicing factor complexes

Genes assigned to this bin (1):
- CALSI_Maker00009289
